A KEGG organism pathway
Organism: Thalassotalea nanhaiensis (Prokaryotes > Bacteria > other Gammaproteobacteria > Thalassotalea)
The steps and any description are KEGG's general ones. This genome's genes are matched to them by orthology.
Only part of this genome's gene assignments is listed here.

Reactions:
* Indole-3-acetaldehyde => Indole-3-acetate. Indole-3-acetaldehyde + NAD+ + H2O <=> Indole-3-acetate + NADH + H+ (R02678, EC 1.2.1.3). Catalysed by aldehyde dehydrogenase (NAD+): RI845_13055.
* 2-Oxoadipate => Glutaryl-CoA. 2-Oxoadipate + CoA + NAD+ <=> Glutaryl-CoA + CO2 + NADH + H+ (R01933, EC 1.2.1.-). Catalysed by dihydrolipoyl dehydrogenase: lpdA (RI845_16135); 2-oxoglutarate dehydrogenase E2 component (dihydrolipoamide succinyltransferase): odhB (RI845_08455).
* Glutaryl-CoA => Crotonoyl-CoA. Glutaryl-CoA + Electron-transferring flavoprotein <=> Crotonoyl-CoA + Reduced electron-transferring flavoprotein + CO2 (R02488, EC 1.3.8.6). Catalysed by glutaryl-CoA dehydrogenase: RI845_14660.
* Crotonoyl-CoA => (S)-3-Hydroxybutanoyl-CoA. (S)-3-Hydroxybutanoyl-CoA <=> Crotonoyl-CoA + H2O (R03026, EC 4.2.1.17). Catalysed by 3-hydroxyacyl-CoA dehydrogenase / enoyl-CoA hydratase / 3-hydroxybutyryl-CoA epimerase: fadJ (RI845_05335); 3-hydroxyacyl-CoA dehydrogenase / enoyl-CoA hydratase / 3-hydroxybutyryl-CoA epimerase / enoyl-CoA isomerase: fadB (RI845_03605).
* (S)-3-Hydroxybutanoyl-CoA => Acetoacetyl-CoA. (S)-3-Hydroxybutanoyl-CoA + NAD+ <=> Acetoacetyl-CoA + NADH + H+ (R01975, EC 1.1.1.35). Catalysed by 3-hydroxyacyl-CoA dehydrogenase / enoyl-CoA hydratase / 3-hydroxybutyryl-CoA epimerase: fadJ; 3-hydroxyacyl-CoA dehydrogenase / enoyl-CoA hydratase / 3-hydroxybutyryl-CoA epimerase / enoyl-CoA isomerase: fadB.
* Acetoacetyl-CoA => Acetyl-CoA. 2 Acetyl-CoA <=> CoA + Acetoacetyl-CoA (R00238, EC 2.3.1.9). Catalysed by acetyl-CoA C-acetyltransferase: RI845_06995.
* 5-Hydroxyindoleacetaldehyde => 5-Hydroxyindoleacetate. 5-Hydroxyindoleacetaldehyde + NAD+ + H2O <=> 5-Hydroxyindoleacetate + H+ + NADH (R04903, EC 1.2.1.3). Catalysed by aldehyde dehydrogenase (NAD+): RI845_13055.

This pathway is Tryptophan metabolism - Thalassotalea nanhaiensis.
KEGG pathway tnn00380
Class: Metabolism > Amino acid metabolism
